Organism: Micromonospora acroterricola. Proteins placed by automatic annotation (unreviewed entries).

Sub-pathway: N(2)-acetyl-L-ornithine from L-glutamate
Step 1 of 4: amino-acid N-acetyltransferase (EC 2.3.1.1); glutamate N-acetyltransferase (EC 2.3.1.35). Genes: argJ (DKT68_15715, A0A317D0R2)
  L-glutamate + acetyl-CoA = N-acetyl-L-glutamate + CoA + H(+) [RHEA:24292]
  N(2)-acetyl-L-ornithine + L-glutamate = N-acetyl-L-glutamate + L-ornithine [RHEA:15349]
Step 2 of 4: acetylglutamate kinase (EC 2.7.2.8). Genes: argB (DKT68_15710, A0A317D1L4)
  N-acetyl-L-glutamate + ATP = N-acetyl-L-glutamyl 5-phosphate + ADP [RHEA:14629]
Step 3 of 4: N-acetyl-gamma-glutamyl-phosphate reductase (EC 1.2.1.38). Genes: argC (DKT68_15720, A0A317D155)
  N-acetyl-L-glutamate 5-semialdehyde + phosphate + NADP(+) = N-acetyl-L-glutamyl 5-phosphate + NADPH + H(+) [RHEA:21588]
Step 4 of 4: acetylornithine transaminase (EC 2.6.1.11). Genes: argD (DKT68_15705, A0A317D3W3)
  N(2)-acetyl-L-ornithine + 2-oxoglutarate = N-acetyl-L-glutamate 5-semialdehyde + L-glutamate [RHEA:18049]

Sub-pathway: carbamoyl phosphate from bicarbonate
Step 1 of 1: carbamoyl-phosphate synthase (glutamine-hydrolyzing) (EC 6.3.5.5). Genes: carA (DKT68_02465, A0A317DIU8)
  hydrogencarbonate + L-glutamine + 2 ATP + H2O = carbamoyl phosphate + L-glutamate + 2 ADP + phosphate + 2 H(+) [RHEA:18633]
  L-glutamine + H2O = L-glutamate + NH4(+) [RHEA:15889]
Step 1 of 1: carbamoyl-phosphate synthase (glutamine-hydrolyzing) (EC 6.3.5.5); carbamoyl-phosphate synthase (ammonia) (EC 6.3.4.16). Genes: carB (DKT68_02460, A0A317DEK3)
  hydrogencarbonate + L-glutamine + 2 ATP + H2O = carbamoyl phosphate + L-glutamate + 2 ADP + phosphate + 2 H(+) [RHEA:18633]
  hydrogencarbonate + NH4(+) + 2 ATP = carbamoyl phosphate + 2 ADP + phosphate + 2 H(+) [RHEA:18029]

Sub-pathway: L-arginine from L-ornithine and carbamoyl phosphate
Step 2 of 3: argininosuccinate synthase (EC 6.3.4.5). Genes: argG (DKT68_15690, A0A317D6R8)
  L-citrulline + L-aspartate + ATP = 2-(N(omega)-L-arginino)succinate + AMP + diphosphate + H(+) [RHEA:10932]
Step 3 of 3: argininosuccinate lyase (EC 4.3.2.1). Genes: argH (DKT68_15685, A0A317D779)
  2-(N(omega)-L-arginino)succinate = fumarate + L-arginine [RHEA:24020]

Not placed at a step:
Other members. Genes: argR (DKT68_15695, A0A317D1R6)

Pathway: L-arginine biosynthesis (amino-acid biosynthesis) in Micromonospora acroterricola.
